Pyruvate oxidation in Candidatus Nesciobacter abundans

Genome GCF_960610765.1 (Alphaproteobacteria); 3 of 10 orthologous groups present.

- AcoB, Pyruvate/2-oxoglutarate/acetoin dehydrogenase complex, dehydrogenase (E1) component, beta subunit (COG0022; EC 1.2.4.1): Q5948_RS00110 (WP_148972239.1, 326 aa)
- AceF, Pyruvate/2-oxoglutarate dehydrogenase complex, dihydrolipoamide acyltransferase (E2) component (COG0508; EC 2.3.1.12): Q5948_RS00115 (WP_148972240.1, 458 aa)
- AcoA, TPP-dependent pyruvate or acetoin dehydrogenase subunit alpha (COG1071; EC 1.2.4.1): Q5948_RS00105 (WP_148972238.1, 325 aa)
Not found in this genome: PorA (COG0674), PorB (COG1013), PorG (COG1014), PorD (COG1144), PflD (COG1882), AceE (COG2609), PDC1 (COG3961)
